Tricarboxylic acid cycle in Veillonella rodentium

Class: Carbohydrate metabolism. Proteins placed by automatic annotation (unreviewed entries).

Sub-pathway: (S)-malate from fumarate
Step 1 of 1: fumarate hydratase (EC 4.2.1.2). Genes: fumC (SAMEA44547418_01753, A0A239ZVN2)
  (S)-malate = fumarate + H2O [RHEA:12460]
